Organism: Mus caroli. Proteins placed by automatic annotation (unreviewed entries).

Sub-pathway: D-fructose 6-phosphate from N-acetylneuraminate
Step 4 of 5: N-acetylglucosamine-6-phosphate deacetylase (EC 3.5.1.25). Genes: Amdhd2 (A0A6P5RA49)
  N-acetyl-D-glucosamine 6-phosphate + H2O = D-glucosamine 6-phosphate + acetate [RHEA:22936]

Not placed at a step:
Member: N-acylglucosamine 2-epimerase (EC 5.1.3.8). Genes: Renbp (A0A6P5P8F4)
  an N-acyl-D-glucosamine = an N-acyl-D-mannosamine [RHEA:19033]

Pathway: N-acetylneuraminate degradation (amino-sugar metabolism) in Mus caroli.
